Acarbose and validamycin biosynthesis - Methylobacterium nodulans
KEGG pathway mno00525
Organism: Methylobacterium nodulans (Prokaryotes > Bacteria > Alphaproteobacteria > Methylobacterium)
Genes are placed on KEGG's reference pathway by orthology. The organism may not use every step.
Class: Metabolism > Biosynthesis of other secondary metabolites

## Reactions
D-Glucose 1-phosphate => dTDP-glucose. dTTP + D-Glucose 1-phosphate <=> Diphosphate + dTDP-glucose (R02328, EC 2.7.7.24). Catalysed by glucose-1-phosphate thymidylyltransferase: Mnod_5509.
dTDP-glucose => dTDP-4-oxo-6-deoxy-D-glucose. dTDP-glucose <=> dTDP-4-oxo-6-deoxy-D-glucose + H2O (R06513, EC 4.2.1.46). Catalysed by dTDP-glucose 4,6-dehydratase: Mnod_4335, Mnod_5507.

## Compounds on the reference map, across all species
D-Glucose 1-phosphate; dTDP-glucose; dTDP-4-amino-4,6-dideoxy-D-glucose; Acarbose; dTDP-4-oxo-6-deoxy-D-glucose; Validamycin A; 2-epi-5-epi-Valiolone; 2-epi-5-epi-Valiolone 7-phosphate; 5-epi-Valiolone 7-phosphate; 5-epi-Valiolone; 2-Keto-5-epi-valiolone; Valienone; Valienone 7-phosphate; Salbostatin; Cetoniacytone A; Validoxylamine A; alpha-D-Sedoheptulopyranose 7-phosphate; Acarbose 7IV-phosphate; 5-epi-Valiolol 7-phosphate; 1-epi-Valienol 7-phosphate; 1,7-Diphospho-1-epi-valienol; NDP-1-epi-valienol 7-phosphate; dTDP-acarviose-7-phosphate; 1-epi-Valienol 1-phosphate; NDP-1-epi-valienol; Salbostatin 6'-phosphate; Validamine 7-phosphate; Validone 7-phosphate; Validoxylamine A 7'-phosphate; 2-Amino-5-epi-valiolone; 2-Aminovalienone; Cetoniacytone B; Validamycin B; Valienol 1-phosphate; GDP-valienol; Valienol 7-phosphate

## Related pathways
Pentose phosphate pathway; Amino sugar and nucleotide sugar metabolism
